# RNA processing > organelle machinery > pre-RNA splicing > plastidial RNA splicing > ribonuclease (RNC1)

Organism: Glycine max
Source: MapMan bin assignment (MapMan store resource 533)

Genes assigned to this bin (4):
- glyma.17g163600
- LOC100814070 (ribonuclease III domain-containing protein RNC1, chloroplastic)
- LOC100819140 (ribonuclease III domain-containing protein RNC1, chloroplastic)
- LOC100809155 (ribonuclease III domain-containing protein RNC1, chloroplastic)

Identifier: 16.6.1.1.8
Parent bin: RNA processing > organelle machinery > pre-RNA splicing > plastidial RNA splicing
